Organism: Solanum lycopersicum
Source: LycoCyc Gramene table (computationally predicted pathway/genome database)

Steps:
1. trans-zeatin riboside + H2O + FAD + H+ => adenosine + 3-methyl-4-trans-hydroxy-2-butenal + FADH2 (EC 1.5.99)
   enzyme: Cytokinin dehydrogenase 7, encoded by SGN-U586220, SGN-U586221
   enzyme: cytokinin oxidase, encoded by SGN-U563703, SGN-U599386, SGN-U571168, SGN-U599440
   enzyme: Cytokinin dehydrogenase 3, encoded by SGN-U585985, SGN-U585983, SGN-U587684
2. cis-zeatin + H2O + FAD + H+ => 3-methyl-4-cis-hydroxy-2-butenal + adenine + FADH2 (EC 1.5.99)
   enzyme: Cytokinin dehydrogenase 7, encoded by SGN-U586220, SGN-U586221
   enzyme: cytokinin oxidase, encoded by SGN-U563703, SGN-U599386, SGN-U571168, SGN-U599440
   enzyme: Cytokinin dehydrogenase 3, encoded by SGN-U585985, SGN-U585983, SGN-U587684
3. trans-zeatin + H2O + FAD + H+ => adenine + 3-methyl-4-trans-hydroxy-2-butenal + FADH2 (EC 1.5.99)
   enzyme: Cytokinin dehydrogenase 7, encoded by SGN-U586220, SGN-U586221
   enzyme: cytokinin oxidase, encoded by SGN-U563703, SGN-U599386, SGN-U571168, SGN-U599440
   enzyme: Cytokinin dehydrogenase 3, encoded by SGN-U585985, SGN-U585983, SGN-U587684
4. isopentenyl adenosine + H2O + FAD + H+ => adenosine + 3-methylbut-2-enal + FADH2 (EC 1.5.99)
   enzyme: Cytokinin dehydrogenase 7, encoded by SGN-U586220, SGN-U586221
   enzyme: cytokinin oxidase, encoded by SGN-U563703, SGN-U599386, SGN-U571168, SGN-U599440
   enzyme: Cytokinin dehydrogenase 3, encoded by SGN-U585985, SGN-U585983, SGN-U587684
5. N6-dimethylallyladenine + FAD + H2O + H+ => 3-methylbut-2-enal + adenine + FADH2 (EC 1.5.99)
   enzyme: Cytokinin dehydrogenase 7, encoded by SGN-U586220, SGN-U586221
   enzyme: cytokinin oxidase, encoded by SGN-U563703, SGN-U599386, SGN-U571168, SGN-U599440
   enzyme: Cytokinin dehydrogenase 3, encoded by SGN-U585985, SGN-U585983, SGN-U587684

Genes (9): SGN-U586220, SGN-U563703, SGN-U585985, SGN-U599386, SGN-U571168, SGN-U585983, SGN-U599440, SGN-U586221, SGN-U587684

Pathway name: cytokinins degradation

Identifier: PWY-2841
Synonyms: Cytokinins oxidation
Pathway class: Cytokinin Degradation; Metabolic Clusters
Evidence in the reference record: author statement, experimental
References: PMID 11154345, 12721786

Summary (from the reference record of this pathway):
Cytokinins, which are N6-substituted purine derivatives, are a class of plant hormones that plays important physiological roles in plants, from promotion of cell division, to release of lateral buds from apical dominance or delay of senescence. Cytokinin homeostasis is regulated by the rate of biosynthesis, import, conjugation (mainly in the form of glycosides) and degradation. Cytokinins are irreversibly degraded by cytokinin oxidases which catalyse cleavage of the N6-isopentenyl-side chain resulting in formation of adenine-type compounds. Cytokinins isopentenyladenine, zeatins and their ribosides are cleaved in a single enzymatic step by oxidative side chain cleavage. This activity has been recorded in many plants and is thought to plant a key role in controlling cytokinin levels in plants.
